# Glycolysis / Gluconeogenesis - Sphingopyxis granuli
KEGG pathway sgi00010
Organism: Sphingopyxis granuli (Prokaryotes > Bacteria > Alphaproteobacteria > Sphingopyxis)
Genes are placed on KEGG's reference pathway by orthology. The organism may not use every step.
Class: Metabolism > Carbohydrate metabolism

## Glycolysis (Embden-Meyerhof pathway), glucose => pyruvate (module M00001, complete in this genome)
Step 1: alpha-D-Glucose => alpha-D-Glucose 6-phosphate. ATP + alpha-D-Glucose <=> ADP + alpha-D-Glucose 6-phosphate (R01786, EC 2.7.1.2). Catalysed by glucokinase: glk (SGRAN_1894).
Step 2: alpha-D-Glucose 6-phosphate <=> D-Fructose 6-phosphate (R13199, EC 5.3.1.9). Catalysed by glucose-6-phosphate isomerase: pgi (SGRAN_1998).
Step 3: D-Fructose 6-phosphate => D-Fructose 1,6-bisphosphate. ATP + D-Fructose 6-phosphate <=> ADP + D-Fructose 1,6-bisphosphate (R00756, EC 2.7.1.11). Catalysed by 6-phosphofructokinase 2: pfkB (SGRAN_0592).
Step 4: D-Fructose 1,6-bisphosphate <=> Glycerone phosphate + D-Glyceraldehyde 3-phosphate (R01068, EC 4.1.2.13). Catalysed by fructose-bisphosphate aldolase, class I: fda (SGRAN_2160).
Step 5: Glycerone phosphate <=> D-Glyceraldehyde 3-phosphate. D-Glyceraldehyde 3-phosphate <=> Glycerone phosphate (R01015, EC 5.3.1.1). Catalysed by triosephosphate isomerase (TIM): tpiA (SGRAN_1951).
Step 6: D-Glyceraldehyde 3-phosphate <=> 3-Phospho-D-glyceroyl phosphate. D-Glyceraldehyde 3-phosphate + Orthophosphate + NAD+ <=> 3-Phospho-D-glyceroyl phosphate + NADH + H+ (R01061, EC 1.2.1.12). Catalysed by glyceraldehyde 3-phosphate dehydrogenase (phosphorylating): gap (SGRAN_2158).
Step 7: 3-Phospho-D-glyceroyl phosphate <=> 3-Phospho-D-glycerate. ATP + 3-Phospho-D-glycerate <=> ADP + 3-Phospho-D-glyceroyl phosphate (R01512, EC 2.7.2.3). Catalysed by phosphoglycerate kinase: pgk (SGRAN_2159).
Step 8: 3-Phospho-D-glycerate <=> 2-Phospho-D-glycerate. 2-Phospho-D-glycerate <=> 3-Phospho-D-glycerate (R01518, EC 5.4.2.11). Catalysed by 2,3-bisphosphoglycerate-dependent phosphoglycerate mutase: gpmA (SGRAN_0287).
Step 9: 2-Phospho-D-glycerate <=> Phosphoenolpyruvate. 2-Phospho-D-glycerate <=> Phosphoenolpyruvate + H2O (R00658, EC 4.2.1.11). Catalysed by enolase 1/2/3: eno (SGRAN_0428), eno2 (SGRAN_2411).
Step 10: Phosphoenolpyruvate => Pyruvate. ATP + Pyruvate <=> ADP + Phosphoenolpyruvate (R00200, EC 2.7.1.40). Catalysed by pyruvate kinase: pyk (SGRAN_1236).

## Gluconeogenesis, oxaloacetate => fructose-6P (module M00003, complete in this genome)
Step 1: Oxaloacetate => Phosphoenolpyruvate. ATP + Oxaloacetate <=> ADP + Phosphoenolpyruvate + CO2 (R00341, EC 4.1.1.49). Catalysed by phosphoenolpyruvate carboxykinase (ATP): pckA (SGRAN_0608), pckA2 (SGRAN_3806).
Step 2: Phosphoenolpyruvate <=> 2-Phospho-D-glycerate. Reaction R00658 (eno, eno2), as in step 9 of module M00001.
Step 3: 2-Phospho-D-glycerate <=> 3-Phospho-D-glycerate. Reaction R01518 (gpmA), as in step 8 of module M00001.
Step 4: 3-Phospho-D-glycerate <=> 3-Phospho-D-glyceroyl phosphate. Reaction R01512 (pgk), as in step 7 of module M00001.
Step 5: 3-Phospho-D-glyceroyl phosphate <=> D-Glyceraldehyde 3-phosphate. Reaction R01061 (gap), as in step 6 of module M00001.
Step 6: D-Glyceraldehyde 3-phosphate <=> Glycerone phosphate. Reaction R01015 (tpiA), as in step 5 of module M00001.
Step 7: Glycerone phosphate + D-Glyceraldehyde 3-phosphate <=> D-Fructose 1,6-bisphosphate. Reaction R01068 (fda), as in step 4 of module M00001.
Step 8: D-Fructose 1,6-bisphosphate => D-Fructose 6-phosphate. D-Fructose 1,6-bisphosphate + H2O <=> D-Fructose 6-phosphate + Orthophosphate (R00762, EC 3.1.3.11). Catalysed by fructose-1,6-bisphosphatase II / sedoheptulose-1,7-bisphosphatase: glpX (SGRAN_3999).

## Pyruvate oxidation, pyruvate => acetyl-CoA (module M00307, complete in this genome)
Step 1: Pyruvate + Thiamin diphosphate => 2-(alpha-Hydroxyethyl)thiamine diphosphate. Pyruvate + Thiamin diphosphate <=> 2-(alpha-Hydroxyethyl)thiamine diphosphate + CO2 (R00014, EC 1.2.4.1). Catalysed by pyruvate dehydrogenase E1 component subunit alpha: pdhA (SGRAN_2408); pyruvate dehydrogenase E1 component subunit beta: pdhB2 (SGRAN_2407).
Step 2: 2-(alpha-Hydroxyethyl)thiamine diphosphate + Enzyme N6-(lipoyl)lysine <=> [Dihydrolipoyllysine-residue acetyltransferase] S-acetyldihydrolipoyllysine + Thiamin diphosphate (R03270, EC 1.2.4.1). Catalysed by pyruvate dehydrogenase E1 component subunit alpha: pdhA; pyruvate dehydrogenase E1 component subunit beta: pdhB2.
Step 3: [Dihydrolipoyllysine-residue acetyltransferase] S-acetyldihydrolipoyllysine <=> Acetyl-CoA + Enzyme N6-(dihydrolipoyl)lysine. Acetyl-CoA + Enzyme N6-(dihydrolipoyl)lysine <=> CoA + [Dihydrolipoyllysine-residue acetyltransferase] S-acetyldihydrolipoyllysine (R02569, EC 2.3.1.12). Catalysed by pyruvate dehydrogenase E2 component (dihydrolipoyllysine-residue acetyltransferase): pdhC (SGRAN_2017).
Alternative to steps 1-3: Pyruvate => Acetyl-CoA. Pyruvate + CoA + NAD+ <=> Acetyl-CoA + CO2 + NADH + H+ (R00209, EC 1.2.1.104). Catalysed by pyruvate dehydrogenase E1 component subunit alpha: pdhA; pyruvate dehydrogenase E1 component subunit beta: pdhB2; dihydrolipoyl dehydrogenase: lpd (SGRAN_0937), lpd2 (SGRAN_2018); pyruvate dehydrogenase E2 component (dihydrolipoyllysine-residue acetyltransferase): pdhC. Alternatively: 2 Reduced ferredoxin + Acetyl-CoA + CO2 + 2 H+ <=> 2 Oxidized ferredoxin + Pyruvate + CoA (R01196, EC 1.2.7.11). Catalysed by 2-oxoglutarate/2-oxoacid ferredoxin oxidoreductase subunit alpha: korA (SGRAN_2332); 2-oxoglutarate/2-oxoacid ferredoxin oxidoreductase subunit beta: korB (SGRAN_2331).
Step 4: Enzyme N6-(dihydrolipoyl)lysine <=> Enzyme N6-(lipoyl)lysine. Enzyme N6-(dihydrolipoyl)lysine + NAD+ <=> Enzyme N6-(lipoyl)lysine + NADH + H+ (R07618, EC 1.8.1.4). Catalysed by dihydrolipoyl dehydrogenase: lpd, lpd2.

## Further reactions
beta-D-Glucose => beta-D-Glucose 6-phosphate. ATP + beta-D-Glucose <=> ADP + beta-D-Glucose 6-phosphate (R01600, EC 2.7.1.2). Catalysed by glucokinase: glk.
alpha-D-Glucose 6-phosphate <=> beta-D-Glucose 6-phosphate (R02739, EC 5.3.1.9). Catalysed by glucose-6-phosphate isomerase: pgi.
alpha-D-Glucose 6-phosphate <=> beta-D-Fructose 6-phosphate (R02740, EC 5.3.1.9). Catalysed by glucose-6-phosphate isomerase: pgi.
Pyruvate <=> Phosphoenolpyruvate. ATP + Pyruvate + H2O <=> AMP + Phosphoenolpyruvate + Orthophosphate (R00199, EC 2.7.9.2). Catalysed by pyruvate, water dikinase: ppsA (SGRAN_0573).
Pyruvate <=> Phosphoenolpyruvate. ATP + Pyruvate + Orthophosphate <=> AMP + Phosphoenolpyruvate + Diphosphate (R00206, EC 2.7.9.1). Catalysed by pyruvate, orthophosphate dikinase: ppdK (SGRAN_1830).
Acetate => Acetyl-CoA. ATP + Acetate + CoA <=> AMP + Diphosphate + Acetyl-CoA (R00235, EC 6.2.1.1). Catalysed by acetyl-CoA synthetase: acsA (SGRAN_3647).
Acetaldehyde <=> Acetate. Acetaldehyde + NAD+ + H2O <=> Acetate + NADH + H+ (R00710, EC 1.2.1.3). Catalysed by aldehyde dehydrogenase (NAD+): badH (SGRAN_1062), betB (SGRAN_3459).
Ethanol <=> Acetaldehyde. Ethanol + NAD+ <=> Acetaldehyde + NADH + H+ (R00754, EC 1.1.1.1). Catalysed by S-(hydroxymethyl)glutathione dehydrogenase / alcohol dehydrogenase: adhI (SGRAN_1123), SGRAN_3519, adhC2 (SGRAN_4066); alcohol dehydrogenase, propanol-preferring: adhA (SGRAN_0583).

## Modules complete in this genome
Glycolysis, core module involving three-carbon compounds (M00002)
Gluconeogenesis, oxaloacetate => fructose-6P (M00003)
Glycolysis (Embden-Meyerhof pathway), glucose => pyruvate (M00001)
Pyruvate oxidation, pyruvate => acetyl-CoA (M00307)
